Cytoskeleton organisation > plastid movement > accessory motility factor (KAC)
Lotus japonicus, MapMan bin assignment (PLAZA 5.0)

Identifier: 20.5.2
Parent bin: Cytoskeleton organisation > plastid movement

Genes assigned to this bin (1):
- Lj4g0027101
